Organism: Megasphaera elsdenii DSM 20460
Category: Metabolite Pathway / Metabolic
Propagated by homology from SMP0002115

Reactions among these elements
1.  L-ribulose 5-phosphate => Xylulose 5-phosphate; catalyst: L-ribulose-5-phosphate 4-epimerase

Compounds and other labels in the diagram
Adenosine diphosphate; Adenosine triphosphate; Hydrogen Ion; L-Arabinose; L-Ribulose;  L-ribulose 5-phosphate; Phosphate; Xylulose 5-phosphate

Description
L-arabinose enters E. coli unphosphorylated via a low-affinity proton-driven transporter (AraE) or a high-affinity ATP-driven system (AraFGH). Following entry, it is converted to L-ribulose-5-phosphate by an isomerase and kinase. L-ribulose-5-phosphate is then converted by an epimerase to the pentose phosphate pathway intermediate, D-xylulose-5-phosphate. D-xylulose-5-phosphate then enters metabolism pathways to become precursor metabolites, reducing power and metabolic energy.

Pathway: L-Arabinose Degradation I (SMP0333440, PW339173)